Organism: Candidatus Kuenenia stuttgartensis. Proteins placed by automatic annotation (unreviewed entries).

Sub-pathway: L-leucine from 3-methyl-2-oxobutanoate
Step 1 of 4: 2-isopropylmalate synthase (EC 2.3.3.13). Genes: leuA_1 (KSMBR1_3638, Q1Q0M4)
  3-methyl-2-oxobutanoate + acetyl-CoA + H2O = (2S)-2-isopropylmalate + CoA + H(+) [RHEA:21524]
Step 2 of 4: 3-isopropylmalate dehydratase (EC 4.2.1.33). Genes: leuD (KSMBR1_2773, Q1Q105), leuC (KSMBR1_2775, A0A2C9CHS3)
  (2R,3S)-3-isopropylmalate = (2S)-2-isopropylmalate [RHEA:32287]
Step 3 of 4: 3-isopropylmalate dehydrogenase (EC 1.1.1.85). Genes: leuB (KSMBR1_3016, Q1Q7G3)
  (2R,3S)-3-isopropylmalate + NAD(+) = 4-methyl-2-oxopentanoate + CO2 + NADH [RHEA:32271]
Step 4 of 4: branched-chain-amino-acid transaminase (EC 2.6.1.42). Genes: ilvE_1 (KSMBR1_0273, Q1Q504)
  L-leucine + 2-oxoglutarate = 4-methyl-2-oxopentanoate + L-glutamate [RHEA:18321]
  L-valine + 2-oxoglutarate = 3-methyl-2-oxobutanoate + L-glutamate [RHEA:24813]
  L-isoleucine + 2-oxoglutarate = (S)-3-methyl-2-oxopentanoate + L-glutamate [RHEA:24801]

Pathway: L-leucine biosynthesis (amino-acid biosynthesis) in Candidatus Kuenenia stuttgartensis.
